A KEGG organism pathway
Organism: Pseudomonas serboccidentalis (Prokaryotes > Bacteria > other Gammaproteobacteria > Pseudomonas)
Projected from a reference pathway through KEGG orthologs, so not all of it need apply to this organism.
Only part of this genome's gene assignments is listed here.

Reaction sequence 1 (genes listed for only part of it)
1) Pantothenate => D-4'-Phosphopantothenate. Reaction R03018.
2) D-4'-Phosphopantothenate => (R)-4'-Phosphopantothenoyl-L-cysteine. CTP + D-4'-Phosphopantothenate + L-Cysteine <=> CMP + Diphosphate + (R)-4'-Phosphopantothenoyl-L-cysteine (R04231, EC 6.3.2.5). Catalysed by phosphopantothenoylcysteine decarboxylase / phosphopantothenate---cysteine ligase: coaBC (NN484_05960).
3) (R)-4'-Phosphopantothenoyl-L-cysteine => Pantetheine 4'-phosphate. (R)-4'-Phosphopantothenoyl-L-cysteine <=> Pantetheine 4'-phosphate + CO2 (R03269, EC 4.1.1.36). Catalysed by phosphopantothenoylcysteine decarboxylase / phosphopantothenate---cysteine ligase: coaBC.
4) Pantetheine 4'-phosphate <=> Dephospho-CoA. ATP + Pantetheine 4'-phosphate <=> Diphosphate + Dephospho-CoA (R03035, EC 2.7.7.3). Catalysed by pantetheine-phosphate adenylyltransferase: coaD (NN484_05035).
5) Dephospho-CoA => CoA. ATP + Dephospho-CoA <=> ADP + CoA (R00130, EC 2.7.1.24). Catalysed by dephospho-CoA kinase: coaE (NN484_12020).

Reaction sequence 2
1) Uracil <=> 5,6-Dihydrouracil. 5,6-Dihydrouracil + NAD+ <=> Uracil + NADH + H+ (R00977, EC 1.3.1.1). Catalysed by dihydropyrimidine dehydrogenase (NAD+) subunit PreA: preA (NN484_23520).
2) 5,6-Dihydrouracil => 3-Ureidopropionate. 5,6-Dihydrouracil + H2O <=> 3-Ureidopropionate (R02269, EC 3.5.2.2). Catalysed by dihydropyrimidinase: hydA (NN484_23530).
3) 3-Ureidopropionate => beta-Alanine. 3-Ureidopropionate + H2O <=> beta-Alanine + CO2 + Ammonia (R00905, EC 3.5.1.6). Catalysed by beta-ureidopropionase / N-carbamoyl-L-amino-acid hydrolase: NN484_23540.
4) New starting compound: Thymine => (R)-5,6-Dihydrothymine. (R)-5,6-Dihydrothymine + NAD+ <=> Thymine + NADH + H+ (R11026, EC 1.3.1.1). Catalysed by dihydropyrimidine dehydrogenase (NAD+) subunit PreA: preA.
5) (R)-5,6-Dihydrothymine => (R)-3-Ureidoisobutyrate. (R)-5,6-Dihydrothymine + H2O <=> (R)-3-Ureidoisobutyrate (R03055, EC 3.5.2.2). Catalysed by dihydropyrimidinase: hydA.
6) (R)-3-Ureidoisobutyrate => (R)-3-Amino-2-methylpropanoate. (R)-3-Ureidoisobutyrate + H2O <=> (R)-3-Amino-2-methylpropanoate + CO2 + Ammonia (R04666, EC 3.5.1.6). Catalysed by beta-ureidopropionase / N-carbamoyl-L-amino-acid hydrolase: NN484_23540.

Further reactions
- 3-Methyl-2-oxobutanoic acid => 2-Dehydropantoate. 5,10-Methylenetetrahydrofolate + 3-Methyl-2-oxobutanoic acid + H2O <=> Tetrahydrofolate + 2-Dehydropantoate (R01226, EC 2.1.2.11). Catalysed by 3-methyl-2-oxobutanoate hydroxymethyltransferase: panB (NN484_11950).
- (R)-Pantoate + beta-Alanine => Pantothenate. ATP + (R)-Pantoate + beta-Alanine <=> AMP + Diphosphate + Pantothenate (R02473, EC 6.3.2.1). Catalysed by pantoate--beta-alanine ligase: panC (NN484_11955).
- Pantetheine 4'-phosphate <=> Dephospho-CoA. Dephospho-CoA + H2O <=> Pantetheine 4'-phosphate + AMP (R03036, EC 3.6.1.9). Catalysed by nucleoside triphosphate diphosphatase: mazG (NN484_22225).
- Acyl-carrier protein => Pantetheine 4'-phosphate + Apo-[acyl-carrier protein]. Acyl-carrier protein + H2O <=> Pantetheine 4'-phosphate + Apo-[acyl-carrier protein] (R01623, EC 3.1.4.14). Catalysed by acyl carrier protein phosphodiesterase: NN484_03005.
- Pyruvate => (S)-2-Acetolactate. (S)-2-Acetolactate + CO2 <=> 2 Pyruvate (R00226, EC 2.2.1.6). Catalysed by acetolactate synthase I/II/III large subunit: NN484_15375; acetolactate synthase I/III small subunit: ilvN (NN484_11830).
- (S)-2-Acetolactate => (R)-2,3-Dihydroxy-3-methylbutanoate. (R)-2,3-Dihydroxy-3-methylbutanoate + NADP+ <=> (S)-2-Acetolactate + NADPH + H+ (R04439, EC 1.1.1.86). Catalysed by ketol-acid reductoisomerase: ilvC (NN484_11825).
- (R)-2,3-Dihydroxy-3-methylbutanoate => 3-Methyl-2-oxobutanoic acid. (R)-2,3-Dihydroxy-3-methylbutanoate <=> 3-Methyl-2-oxobutanoic acid + H2O (R04441, EC 4.2.1.9). Catalysed by dihydroxy-acid dehydratase: ilvD (NN484_05085).

This pathway is Pantothenate and CoA biosynthesis - Pseudomonas serboccidentalis.
KEGG pathway plis00770
Class: Metabolism > Metabolism of cofactors and vitamins

Modules complete in this genome
- Valine/isoleucine biosynthesis, pyruvate => valine / 2-oxobutanoate => isoleucine (M00019)
- Pyrimidine degradation, uracil => beta-alanine, thymine => 3-aminoisobutanoate (M00046)
- Pantothenate biosynthesis, valine/L-aspartate => pantothenate (M00119)
- Coenzyme A biosynthesis, pantothenate => CoA (M00120)
